Urea degradation in Seohaeicola zhoushanensis

Class: Nitrogen metabolism. Proteins placed by automatic annotation (unreviewed entries).

Sub-pathway: CO(2) and NH(3) from urea (urease route)
Step 1 of 1: urease (EC 3.5.1.5). Genes: ureA (GCM10017056_10750, A0A8J3GVT9), ureC (GCM10017056_10700, A0A8J3M4W9), ureB (GCM10017056_10730, A0A8J3M6C5)
  urea + 2 H2O + H(+) = hydrogencarbonate + 2 NH4(+) [RHEA:20557]
